Galactose metabolism in Bos mutus

Class: Carbohydrate metabolism. Proteins placed by automatic annotation (unreviewed entries).

Member: aldose 1-epimerase (EC 5.1.3.3). Genes: E5288_WYG019528 (A0A6B0RL70)
  alpha-D-glucose = beta-D-glucose [RHEA:10264]
  alpha-D-galactose = beta-D-galactose [RHEA:28675]
Member: UDP-glucose--hexose-1-phosphate uridylyltransferase (EC 2.7.7.12). Genes: E5288_WYG001861 (A0A6B0RV95)
  alpha-D-galactose 1-phosphate + UDP-alpha-D-glucose = alpha-D-glucose 1-phosphate + UDP-alpha-D-galactose [RHEA:13989]
